Organism: Marininema mesophilum. Proteins placed by automatic annotation (unreviewed entries).

Sub-pathway: FAD from FMN
Step 1 of 1: FAD synthase (EC 2.7.7.2); riboflavin kinase (EC 2.7.1.26). Genes: SAMN05444487_102253 (A0A1H2SM65)
  FMN + ATP + H(+) = FAD + diphosphate [RHEA:17237]
  riboflavin + ATP = FMN + ADP + H(+) [RHEA:14357]

Pathway: FAD biosynthesis (cofactor biosynthesis) in Marininema mesophilum.
